MapMan bin: Solute transport > carrier-mediated transport > MFS superfamily > SP family > hexose transporter (SGB/GlcT)
Species: Asparagus officinalis
Database: MapMan bin assignment (PLAZA 5.0)
Identifier: 24.2.2.1.1
Parent bin: Solute transport > carrier-mediated transport > MFS superfamily > SP family

Genes assigned to this bin (4):
evm.TU.AsparagusV1_01.1759.V1.1, evm.TU.AsparagusV1_03.3071.V1.1, evm.TU.AsparagusV1_05.1894.V1.1, evm.TU.AsparagusV1_06.732.V1.1
